EMBL GEMs Desulfotomaculum geothermicum DSM 3669: Valine, leucine and isoleucine degradation
Organism: Desulfotomaculum geothermicum DSM 3669
4 reactions and 5 genes.
The model file names no subsystems; reactions are grouped by the subsystem or pathway that their identifiers have in BiGG, VMH, KEGG or MetaCyc, so a group may be only a fragment of its pathway.

- H2O + 2-Methylprop-2-enoyl-CoA -> (S)-3-Hydroxyisobutyryl-CoA in the cytosol. 3-hydroxyacyl-CoA dehydratase (3-hydroxyisobutyryl-CoA) (mitochondria) (EC 4.2.1.17), no gene assigned.
- H2O + Trans-2-Methylbut-2-enoyl-CoA <-> (S)-3-Hydroxy-2-methylbutyryl-CoA in the cytosol. 2 Methylprop 2 enoyl CoA  2 Methylbut 2 enoyl CoA (EC 4.2.1.17), encoded by WP_092483712.1 or WP_092487721.1.
- NAD+ + (S)-3-Hydroxy-2-methylbutyryl-CoA <-> H+ + NADH + 2-Methyl-3-acetoacetyl-CoA in the cytosol. 3 hydroxyacyl CoA dehydrogenase  2 Methylacetoacetyl CoA (EC 1.1.1.35), encoded by WP_092482981.1.
- CoA + 2-Methyl-3-acetoacetyl-CoA -> Acetyl-CoA + Propanoyl-CoA in the cytosol. 2-Methylacetyl-CoA thiolase (EC 2.3.1.9), encoded by WP_092481575.1 or WP_092482980.1.

Genes: WP_092483712.1, WP_092487721.1, WP_092482981.1, WP_092481575.1, WP_092482980.1